Pathway: Toluene degradation - Thalassovita mediterranea
KEGG pathway tmd00623
Organism: Thalassovita mediterranea (Prokaryotes > Bacteria > Alphaproteobacteria > Thalassovita)
The steps and any description are KEGG's general ones. This genome's genes are matched to them by orthology.
Class: Metabolism > Xenobiotics biodegradation and metabolism

## Reactions
* 4-Hydroxybenzaldehyde => 4-Hydroxybenzoate. 4-Hydroxybenzaldehyde + NADP+ + H2O <=> 4-Hydroxybenzoate + NADPH + H+ (R01294, EC 1.2.1.96). Catalysed by 4-hydroxybenzaldehyde dehydrogenase (NADP+): KUV46_09890.
* 4-Hydroxy-3-methylbenzaldehyde => 4-Hydroxy-3-methylbenzoate. 4-Hydroxy-3-methylbenzaldehyde + NADP+ + H2O <=> 4-Hydroxy-3-methylbenzoate + NADPH + H+ (R11195, EC 1.2.1.96). Catalysed by 4-hydroxybenzaldehyde dehydrogenase (NADP+): KUV46_09890.
